A KEGG organism pathway
Organism: Methylocaldum szegediense (Prokaryotes > Bacteria > other Gammaproteobacteria > Methylocaldum)
Genes are placed on KEGG's reference pathway by orthology. The organism may not use every step.

Reaction sequence 1 (genes listed for only part of it):
(1) UDP-N-acetyl-alpha-D-glucosamine => UDP-3-O-(3-hydroxytetradecanoyl)-N-acetylglucosamine. (3R)-3-Hydroxytetradecanoyl-[acyl-carrier protein] + UDP-N-acetyl-alpha-D-glucosamine <=> Acyl-carrier protein + UDP-3-O-(3-hydroxytetradecanoyl)-N-acetylglucosamine (R04567, EC 2.3.1.129). Catalysed by UDP-N-acetylglucosamine acyltransferase: lpxA (MSZNOR_3640), lpxA (MSZNOR_4084).
(2) UDP-3-O-(3-hydroxytetradecanoyl)-N-acetylglucosamine => UDP-3-O-(3-hydroxytetradecanoyl)-D-glucosamine. UDP-3-O-(3-hydroxytetradecanoyl)-N-acetylglucosamine + H2O <=> UDP-3-O-(3-hydroxytetradecanoyl)-D-glucosamine + Acetate (R04587, EC 3.5.1.108). Catalysed by UDP-3-O-[3-hydroxymyristoyl] N-acetylglucosamine deacetylase: lpxC (MSZNOR_4248).
(3) UDP-3-O-(3-hydroxytetradecanoyl)-D-glucosamine => UDP-2,3-bis(3-hydroxytetradecanoyl)glucosamine. UDP-3-O-(3-hydroxytetradecanoyl)-D-glucosamine + (3R)-3-Hydroxytetradecanoyl-[acyl-carrier protein] <=> UDP-2,3-bis(3-hydroxytetradecanoyl)glucosamine + Acyl-carrier protein (R04550, EC 2.3.1.191). Catalysed by UDP-3-O-[3-hydroxymyristoyl] glucosamine N-acyltransferase: lpxD (MSZNOR_2206).
(4) UDP-2,3-bis(3-hydroxytetradecanoyl)glucosamine => Lipid X. UDP-2,3-bis(3-hydroxytetradecanoyl)glucosamine + H2O <=> UMP + Lipid X (R04549, EC 3.6.1.54). Catalysed by UDP-2,3-diacylglucosamine hydrolase: lpxH (MSZNOR_0517).
(5) UDP-2,3-bis(3-hydroxytetradecanoyl)glucosamine + Lipid X => Lipid A disaccharide. UDP-2,3-bis(3-hydroxytetradecanoyl)glucosamine + Lipid X <=> UDP + Lipid A disaccharide (R04606, EC 2.4.1.182). Catalysed by lipid-A-disaccharide synthase: lpxB (MSZNOR_3643).
(6) Lipid A disaccharide => 2,3,2'3'-Tetrakis(3-hydroxytetradecanoyl)-D-glucosaminyl-1,6-beta-D-glucosamine 1,4'-bisphosphate. ATP + Lipid A disaccharide <=> ADP + 2,3,2'3'-Tetrakis(3-hydroxytetradecanoyl)-D-glucosaminyl-1,6-beta-D-glucosamine 1,4'-bisphosphate (R04657, EC 2.7.1.130). Catalysed by tetraacyldisaccharide 4'-kinase: lpxK (MSZNOR_0767).
(7) 2,3,2'3'-Tetrakis(3-hydroxytetradecanoyl)-D-glucosaminyl-1,6-beta-D-glucosamine 1,4'-bisphosphate => 3-Deoxy-D-manno-octulosonyl-lipid IV(A). 2,3,2'3'-Tetrakis(3-hydroxytetradecanoyl)-D-glucosaminyl-1,6-beta-D-glucosamine 1,4'-bisphosphate + CMP-3-deoxy-D-manno-octulosonate <=> 3-Deoxy-D-manno-octulosonyl-lipid IV(A) + CMP (R04658, EC 2.4.99.12). Catalysed by 3-deoxy-D-manno-octulosonic-acid transferase: waaA (MSZNOR_0726).
(8) 3-Deoxy-D-manno-octulosonyl-lipid IV(A) => KDO2-lipid IVA. 3-Deoxy-D-manno-octulosonyl-lipid IV(A) + CMP-3-deoxy-D-manno-octulosonate <=> KDO2-lipid IVA + CMP (R05074, EC 2.4.99.13). Catalysed by 3-deoxy-D-manno-octulosonic-acid transferase: waaA.
(9) KDO2-lipid IVA => Lauroyl-KDO2-lipid IV(A). Reaction R05146. No gene is listed for this step.
(10) Lauroyl-KDO2-lipid IV(A) => KDO2-lipid A. Reaction R05075. No gene is listed for this step.

Further reactions:
* 3-Deoxy-D-manno-octulosonyl-lipid IV(A) + CMP-3-deoxy-D-manno-octulosonate <=> Di[3-deoxy-D-manno-octulosonyl]-lipid IV(A) + CMP (R06285, EC 2.4.99.13). Catalysed by 3-deoxy-D-manno-octulosonic-acid transferase: waaA.

Other genes on the map:
* MSZNOR_4323: heptosyltransferase I [K02841; EC 2.4.99.23]

Compounds on the reference map, across all species:
UDP-N-acetyl-alpha-D-glucosamine; Acyl-carrier protein; 3-Deoxy-D-manno-octulosonate; Octadecanoyl-[acyl-carrier protein]; CMP-3-deoxy-D-manno-octulosonate; UDP-2,3-bis(3-hydroxytetradecanoyl)glucosamine; UDP-3-O-(3-hydroxytetradecanoyl)-N-acetylglucosamine; Lipid X; 2,3,2'3'-Tetrakis(3-hydroxytetradecanoyl)-D-glucosaminyl-1,6-beta-D-glucosamine 1,4'-bisphosphate; Lipid A disaccharide; Dodecanoyl-[acyl-carrier protein]; Tetradecanoyl-[acp]; UDP-3-O-(3-hydroxytetradecanoyl)-D-glucosamine; 3-Deoxy-D-manno-octulosonyl-lipid IV(A); KDO2-lipid IVA; KDO2-lipid A; Lauroyl-KDO2-lipid IV(A); ADP-L-glycero-beta-D-manno-heptose; Undecaprenyl phosphate alpha-L-Ara4N; 4-O-Phospho-alpha-Kdo-(2->6)-lipid IVA; Lipid IIA; alpha-Kdo-(2->4)-alpha-Kdo-(2->6)-[4-P-L-Ara4N]-lipid A; (9Z)-Hexadec-9-enoyl-KDO2-lipid IV(A); KDO2-lipid A 1-diphosphate; PEtN-KDO2-lipid A; KDO2-lipid A 1-(2-aminoethyl diphosphate); KDO2-lipid A 1,4'-bis(2-aminoethyl diphosphate); Lipid IVB; Deacyl-lipid IVB; Deacyl-lipid IVA; H. pylori KDO2-lipid A; Palmitoleoyl-myristoyl-KDO2-lipid A; 3'-O-Deacylated KDO2-lipid A; C16-KDO2-lipid A; 1-Dephospho-KDO2-lipid A; 1-PEtN-KDO2-lipid A; 1-PEtN-KDO-lipid A; 4'-Dephosphorylated 1-PEtN-KDO-lipid A; H. pylori KDO-lipid A; Stearoyl-KDO2-lipid IVA; Lipid IIB; (S)-2-Hydroxymyristate-modified lipid A; H. pylori KDO2-lipid IVA

The pathway described above: Lipopolysaccharide biosynthesis - Methylocaldum szegediense
KEGG pathway msze00540
Class: Metabolism > Glycan biosynthesis and metabolism

Lipopolysaccharide (LPS) is the major component of the outer membrane of Gram-negative bacteria consisting of three domains: a hydrophobic anchor called lipid A, a non-repeating core oligosaccharide (OS) and a repetitive glycan polymer called O-antigen or O-polysaccharide (O-PS). The enzymes for the biosynthesis of lipid A are well conserved among Gram-negative bacterial species. The core OS connecting lipid A with O-antigen is divided into inner and outer parts. Five core types, K-12 and R1-R4, are identified in Escherichia coli, with the common inner part composed of Kdo (ketodeoxyoctulosonic acid) and Hep (heptose) residues and the outer part made of various sugar residues. O-antigen is the most variable part used for serotyping of pathogenic Escherichia coli, where about 170 types are known. All three domains are involved in toxicity, pathogenicity, antimicrobial resistance and other activities.

Related pathways:
* Amino sugar and nucleotide sugar metabolism; Biosynthesis of various nucleotide sugars
